D-alanine biosynthesis in Pseudobacteroides cellulosolvens ATCC 35603 = DSM 2933

Class: Amino-acid biosynthesis. Proteins placed by automatic annotation (unreviewed entries).

Sub-pathway: D-alanine from L-alanine
Step 1 of 1: alanine racemase (EC 5.1.1.1). Genes: Bccel_2664 (A0A0L6JNL0)
  L-alanine = D-alanine [RHEA:20249]
